One subsystem of Gut microbiome atlas model msp_0404, a genome-scale metabolic model of unclassified Clostridiales 5 (metagenomic species pangenome msp_0404): 15 reactions.
The model file names no subsystems; reactions are grouped by the subsystem or pathway that their identifiers have in BiGG, VMH, KEGG or MetaCyc, so a group may be only a fragment of its pathway.

1. ATP:D-ribose 5-phosphotransferase, EC 2.7.1.15
   ATP + D-Ribose => ADP + ribose-5-phosphate  (cytosol)

2. ATP:D-ribose-5-phosphate pyrophosphotransferase, EC 2.7.6.1
   ATP + ribose-5-phosphate => AMP + PRPP  (cytosol)

3. D-Ribose-5-phosphate ketol-isomerase, EC 5.3.1.6
   ribose-5-phosphate <=> D-Ribulose5-phosphate  (cytosol)

4. D-Ribulose-5-phosphate 3-epimerase, EC 5.1.3.1
   D-Ribulose5-phosphate <=> D-Xylulose5-phosphate  (cytosol)

5. D-Ribose 1,5-phosphomutase, EC 5.4.2.2, 5.4.2.7
   Ribose 1-phosphate <=> ribose-5-phosphate  (cytosol)

6. beta-D-Glucose:NAD+ 1-oxoreductase, EC 1.1.1.47
   NAD + beta-D-Glucose <=> NADH + H+ + Gluconolactone  (cytosol)

7. beta-D-Glucose:NADP+ 1-oxoreductase, EC 1.1.1.47
   NADP + beta-D-Glucose <=> NADPH + H+ + Gluconolactone  (cytosol)

8. ATP:2-dehydro-3-deoxy-D-gluconate 6-phosphotransferase, EC 2.7.1.45
   ATP + 2-keto-3-deoxygluconate => ADP + 2-Keto-3-deoxy-6-phosphogluconate  (cytosol)

9. 2-dehydro-3-deoxy-D-gluconate-6-phosphate, EC 4.1.2.14
   2-Keto-3-deoxy-6-phosphogluconate <=> Pyruvate + Glyceraldehyde3-phosphate  (cytosol)

10. 2-Deoxy-D-ribose-5-phosphate acetaldehyde-lyase, EC 4.1.2.4
   deoxyribose-5-phosphate <=> Acetaldehyde + Glyceraldehyde3-phosphate  (cytosol)

11. Sedoheptulose-7-phosphate:D-glyceraldehyde-3-phosphate, EC 2.2.1.1
   Glyceraldehyde3-phosphate + Sedoheptulose7-phosphate => ribose-5-phosphate + D-Xylulose5-phosphate  (cytosol)

12. ATP:D-Gluconate 6-phosphotransferase, EC 2.7.1.12
   ATP + GLCN => ADP + 6-Phospho-D-gluconate  (cytosol)

13. 2-Deoxy-D-ribose 1-phosphate 1,5-phosphomutase, EC 5.4.2.7
   deoxyribose-1-phosphate <=> deoxyribose-5-phosphate  (cytosol)

14. Deoxyribokinase, EC 2.7.1.15
   ADP + deoxyribose-5-phosphate <=> ATP + Thyminose  (cytosol)

15. glycerate kinase, EC 2.7.1.31
   ATP + Glycerate => ADP + 2-Phospho-D-glycerate  (cytosol)

Subsystem: Pentose phosphate pathway